Organism: Physcomitrium patens
Source: MapMan bin assignment (MapMan store resource 542)

Genes assigned to this bin (2):
- pp3c8_3780v3.1
- pp3c9_21430v3.1

MapMan bin: RNA biosynthesis > RNA polymerase II-dependent transcription > RNA polymerase-II phosphorylation/dephosphorylation > group-II phosphatase
Identifier: 15.3.2.3
Parent bin: RNA biosynthesis > RNA polymerase II-dependent transcription > RNA polymerase-II phosphorylation/dephosphorylation
